Pathway: ABC transporters - Candidatus Hepatoplasma crinochetorum
KEGG pathway hcr02010
Organism: Candidatus Hepatoplasma crinochetorum (Prokaryotes > Bacteria > Mycoplasmatota > Hepatoplasma)
Projected from a reference pathway through KEGG orthologs, so not all of it need apply to this organism.
Class: Environmental Information Processing > Membrane transport

[Interactions and regulation (reference wiring, genes placed by orthology)]
Orthophosphate is linked to the complex of pstB3_2/pstB3_1 + pstC (relation type not given).
Oligopeptide is linked to X271_00437 [oppD] (relation type not given).
Adenosine/Inosine/Uridine is linked to the complex of X271_00587 [bmpA] + X271_00588 [nupC] + mglA + X271_00589 [nupB] (relation type not given).
Biotin is linked to the complex of ecfT + ecfA1 + ecfA2 (relation type not given).

[Genes]
X271_00587: Basic membrane protein [K07335]
X271_00589: ABC-type uncharacterized transport system, permease component [K23535]
X271_00588: ABC-type uncharacterized transport system, permease component [K23536]
mglA (X271_00590): Galactose/methyl galactoside import ATP-binding protein MglA [K23537]
pstC (X271_00368): Phosphate transport system permease protein pstC [K02037, K02038]
pstB3_2 (X271_00064): Phosphate import ATP-binding protein PstB 3 [K02036; EC 7.3.2.1]
pstB3_1 (X271_00367): Phosphate import ATP-binding protein PstB 3 [K02036; EC 7.3.2.1]
X271_00437: oligopeptide/dipeptide ABC transporter, ATP-binding protein [K15583]
ecfT (X271_00165): Energy-coupling factor transporter transmembrane protein EcfT [K16785]
ecfA1 (X271_00163): Energy-coupling factor transporter ATP-binding protein EcfA [K16786; EC 7.-.-.-]
ecfA2 (X271_00164): Energy-coupling factor transporter ATP-binding protein EcfA2 [K16787; EC 7.-.-.-]
